Uracil degradation via oxidative pathway in Pseudonocardia bannensis

Class: Pyrimidine metabolism. Proteins placed by automatic annotation (unreviewed entries).

Sub-pathway: malonate and urea from uracil
Step 2 of 3: barbiturase (EC 3.5.2.1). Genes: HF519_15870 (A0A848DKE7)
  barbiturate + H2O = 3-oxo-3-ureidopropanoate [RHEA:18653]
